Pathway: Lipid and atherosclerosis - Rhinopithecus roxellana (golden snub-nosed monkey)
KEGG pathway rro05417
Organism: Rhinopithecus roxellana (golden snub-nosed monkey) (Eukaryotes > Animals > Mammals > Primates)
Derived from the reference map by orthology, which does not show that the pathway is active here.
Class: Human Diseases > Cardiovascular disease

[Interactions and regulation (reference wiring, genes placed by orthology)]
[Protein]-N(epsilon)-(carboxymethyl)lysine/[Protein]-N(epsilon)-(carboxyethyl)lysine/[Protein]-pyrraline activates OLR1 and AGER.
AGER indirectly activates Hydrogen peroxide/Superoxide.
AGER indirectly activates the complex of RAC1 + NOX1/CYBB + 104655986 [CYBA] + NCF1 + NCF2 + NCF4.
The complex of RAC1 + NOX1/CYBB + 104655986 [CYBA] + NCF1 + NCF2 + NCF4 activates Hydrogen peroxide/Superoxide.
Hydrogen peroxide/Superoxide indirectly activates SRC/115895854 [SRC].
SRC/115895854 [SRC] activates RAC1, CDC42 and HRAS/KRAS/NRAS.
SRC/115895854 [SRC] indirectly activates JAK2.
JAK2 activates STAT3 by phosphorylation.
HRAS/KRAS/NRAS activates MAPK1/MAPK3 and MAPK12 group (MAPK12, MAPK11, MAPK14, MAPK13).
MAPK12 group indirectly activates NFKB1/RELA.
NFKB1/RELA represses expression of NOS3 and BCL2.
NFKB1/RELA activates SELE, SELP, ICAM1, VCAM1, CXCL8, MMP1/MMP3, FAS, IL1B, IL6 and TNF.
MAPK1/MAPK3 indirectly activates NFKB1/RELA.
CDC42 activates MAP2K4/MAP2K7 and MAP2K3/MAP2K6.
MAP2K3/MAP2K6 activates MAPK12 group by phosphorylation.
MAP2K4/MAP2K7 activates MAPK10/MAPK9/MAPK8 by phosphorylation.
MAPK10/MAPK9/MAPK8 activates FOS/JUN by phosphorylation.
FOS/JUN induces expression of ICAM1 and CXCL8.
RAC1 activates MAP2K4/MAP2K7 and MAP2K3/MAP2K6.
OLR1 activates ROCK2.
OLR1 binds ARHGEF1.
OLR1 indirectly activates MAPK10/MAPK9/MAPK8, PRKCA and the complex of RAC1 + NOX1/CYBB + 104655986 [CYBA] + NCF1 + NCF2 + NCF4.
ARHGEF1 activates MMP1 and RHOA.
MMP1 activates RHOA.
RHOA activates ROCK2.
ROCK2 inhibits NOS3 by phosphorylation.
PRKCA indirectly activates POU2F3/POU2F2/POU2F1.
POU2F3/POU2F2/POU2F1 induces expression of OLR1, CD40 and CD40LG.
POU2F3/POU2F2/POU2F1 represses expression of 104672151 [CYP1A1] group (104672151 [CYP1A1], 104676093 [CYP2B6], 104676096 [CYP2B6], 104665592 [CYP2C8], 104665355 [CYP2C9], 104666123 [CYP2C9], 104668045 [CYP2J]).
MAPK10/MAPK9/MAPK8 indirectly inhibits SOD2.
PIK3CD group (PIK3CD, PIK3CB, PIK3CA, PIK3R3, PIK3R1, PIK3R2) activates Phosphatidylinositol-3,4,5-trisphosphate.
Phosphatidylinositol-3,4,5-trisphosphate activates AKT3 group (AKT3, AKT1, AKT2, 115893905 [AKT]).
AKT3 group activates BCL2L1 and BCL2.
AKT3 group activates NOS3 by phosphorylation.
AKT3 group inhibits BAX and BAD by phosphorylation.
HSPD1 group (HSPD1, HSPA8, HSPA1L, HSPA6, HSPA2, HSPA4, HSP90AA1, HSP90AB1, HSP90B1, 104655732 [groEL], 104678130 [HSPA1_6_8], 115892023 [HSPA1_6_8], 104682584 [HSP90A], 104667809 [HSP90B]) activates TLR2.
TLR2 activates the complex of MYD88 + TIRAP.
NCF1 indirectly activates Hydrogen peroxide/Superoxide.
LBP binds CD14.
CD14 activates TLR4.
TLR4 activates the complex of MYD88 + TIRAP and TICAM2.
TICAM2 activates TICAM1.
TICAM1 activates the complex of TRAF3 + MIB2/MIB1.
The complex of TRAF3 + MIB2/MIB1 activates TANK.
TANK activates the complex of TBK1 + IKBKE.
The complex of TBK1 + IKBKE activates IRF7 and IRF3 by phosphorylation.
IRF7 induces expression of IFNA8 group (IFNA8, IFNA6, IFNB1, 104670273 [IFNA], 104670276 [IFNA], 104670280 [IFNA], 104670290 [IFNA], 104670292 [IFNA], 104680728 [IFNA], 115893964 [IFNA], 115893973 [IFNA]).
IRF3 induces expression of IFNA8 group.
LY96 binds TLR4.
MYD88 activates the complex of IRAK1 + TRAF6 + IRAK4.
TRAF6 activates the complex of MAP3K7 + TAB1 + TAB2/115899261 [MAP3K7IP2].
MAP3K7 activates CHUK/IKBKB/IKBKG, MAP2K3/MAP2K6 and MAP2K4/MAP2K7 by phosphorylation.
CHUK/IKBKB/IKBKG phosphorylates NFKBIA.
NFKB1/RELA induces expression of SELE, SELP, ICAM1, VCAM1, CXCL8, MMP1/MMP3, FAS, IL1B, IL6 and TNF.
CD36 binds LYN.
LYN activates PTK2 and VAV1/VAV2/VAV3.
VAV1/VAV2/VAV3 activates RAC1.
RAC1 activates the complex of NOX1/CYBB + 104655986 [CYBA] + NCF1 + NCF2 + NCF4.
The complex of PPARG + RXRA/RXRB/RXRG induces expression of CD36 and PPARG.
TLR2/TLR4/TLR6 activates the complex of MYD88 + TIRAP.
TLR2/TLR4/TLR6 indirectly activates MAPK1/MAPK3.
MAPK1/MAPK3 indirectly activates RAP1A/RAP1B.
RAP1A/RAP1B activates RAC1.
OLR1 indirectly activates the complex of NOX1/CYBB + 104655986 [CYBA] + NCF1 + NCF2 + NCF4.
104655986 [CYBA] activates Hydrogen peroxide/Superoxide.
Hydrogen peroxide/Superoxide indirectly activates NFKB1/RELA.
NFKB1/RELA induces expression of CCL5, 104664497 [CCL3] group (104664497 [CCL3], 115894708 [CCL3], 115894723 [CCL3], 115894852 [CCL3]), CXCL1 group (CXCL1, 104654807 [CXCL1_2_3], 104658882 [CXCL1_2_3], 104658884 [CXCL1_2_3]), IL12A/IL12B, NLRP3, IL18 and OLR1.
MYD88 activates the complex of IRAK1 + TRAF6 + IRAK4.
Calcium cation activates CAMK2G group (CAMK2G, CAMK2A, CAMK2B, CAMK2D).
CAMK2G group indirectly activates Hydrogen peroxide.
TRAF6 activates the complex of MAP3K7 + TAB1 + TAB2/115899261 [MAP3K7IP2].
The complex of MAP3K7 + TAB1 + TAB2/115899261 [MAP3K7IP2] activates CHUK/IKBKB/IKBKG by phosphorylation.
NFKBIA dissociates from NFKB1/RELA.
HSPA5 inhibits ATF6, EIF2AK3 and ERN1.
ERN1 activates TRAF2.
TRAF2 activates MAP3K7, MAP3K5 and XBP1.
MAP3K5 activates MAPK10/MAPK9/MAPK8 by phosphorylation.
MAP3K7 indirectly activates NFKB1/RELA.
EIF2AK3 activates EIF2S1.
EIF2S1 activates ATF4.
ATF4 induces expression of DDIT3.
DDIT3 induces expression of ERO1A.
ERO1A indirectly activates ITPR1.
NLRP3 binds PYCARD.
PYCARD binds CASP1/104665273 [CASP1]/104665280 [CASP1].
CASP1/104665273 [CASP1]/104665280 [CASP1] activates CASP1/104665273 [CASP1]/104665280 [CASP1].
CASP1/104665273 [CASP1]/104665280 [CASP1] activates IL1B and IL18.
TNFSF10 activates TNFRSF10B/TNFRSF10A.
TNFRSF10B/TNFRSF10A indirectly activates CASP8.
CASP8 activates BID, CASP6, CASP3/104666783 [CASP3] and CASP7.
VLDLR activates PIK3CD group.
Phosphatidylinositol-3,4,5-trisphosphate activates PDPK1/104661825 [PDPK1] and PLCB4 group (PLCB4, PLCB2, PLCB1, PLCB3, PLCG1).
PLCB4 group activates D-myo-Inositol 1,4,5-trisphosphate.
PDPK1/104661825 [PDPK1] activates AKT3 group.
AKT3 group inhibits GSK3B by phosphorylation.
GSK3B inhibits NFATC1/NFATC2/NFATC3 by phosphorylation.
Calcium cation binds CALML6 group (CALML6, CALML4, CALM2, CALML5, CALML3, CALM1, CALM3, 104656871 [CALM], 104662055 [CALM], 104674211 [CALM], 104680741 [CALM]).
CALML6 group activates PPP3CA group (PPP3CA, PPP3CC, PPP3CB, PPP3R2, PPP3R1, 104653917 [PPP3R]).
PPP3CA group activates NFATC1/NFATC2/NFATC3 by dephosphorylation.
TNF activates TNFRSF1A.
TNFRSF1A indirectly activates CASP8.
FASLG activates FAS.
FAS indirectly activates CASP8.
OLR1 indirectly inhibits BCL2.
OLR1 indirectly induces expression of BAX.
BCL2 inhibits BAX.
104661761 [CYC] group (104661761 [CYC], 104672188 [CYC], 104679886 [CYC], 104681924 [CYC], 115893266 [CYC], 115893541 [CYC], 115894533 [CYC], 115898126 [CYC], 115899152 [CYC]) activates CASP9.
104661761 [CYC] group binds APAF1.
CASP9 activates CASP6, CASP3/104666783 [CASP3] and CASP7.

[Genes]
PIK3CD (104663050): phosphatidylinositol 4,5-bisphosphate 3-kinase catalytic subunit delta isoform isoform X1 [K00922; EC 2.7.1.153]
PIK3CB (104665061): phosphatidylinositol 4,5-bisphosphate 3-kinase catalytic subunit beta isoform isoform X1 [K00922; EC 2.7.1.153]
PIK3CA (104670605): phosphatidylinositol 4,5-bisphosphate 3-kinase catalytic subunit alpha isoform [K00922; EC 2.7.1.153]
PLCG1 (104672220): 1-phosphatidylinositol 4,5-bisphosphate phosphodiesterase gamma-1 isoform X1 [K01116; EC 3.1.4.11]
CASP1 (104665271): caspase-1 [K01370; EC 3.4.22.36]
104665273: caspase-1-like isoform X1 [K01370; EC 3.4.22.36]
104665280: LOW QUALITY PROTEIN: caspase-1-like [K01370; EC 3.4.22.36]
MMP1 (104674665): interstitial collagenase [K01388; EC 3.4.24.7]
MMP3 (104674668): stromelysin-1 [K01394; EC 3.4.24.17]
APAF1 (104656342): apoptotic protease-activating factor 1 isoform X1 [K02084]
BAD (104673141): bcl2-associated agonist of cell death [K02158]
BAX (104666540): apoptosis regulator BAX isoform X1 [K02159]
BCL2 (104682248): apoptosis regulator Bcl-2 isoform X1 [K02161]
CALML6 (104653554): calmodulin-like protein 6 isoform X2 [K02183]
104656871: calmodulin-like [K02183]
104662055: calmodulin [K02183]
CALML4 (104662590): LOW QUALITY PROTEIN: calmodulin-like protein 4 [K02183]
CALM2 (104663170): calmodulin-2 [K02183]
CALML5 (104664834): calmodulin-like protein 5 [K02183]
CALML3 (104664835): calmodulin-like protein 3 [K02183]
CALM1 (104670544): calmodulin-1 [K02183]
CALM3 (104673406): calmodulin-3 [K02183]
104674211: calmodulin-alpha-like [K02183]
104680741: calmodulin-alpha-like [K02183]
104666783: caspase-3-like [K02187; EC 3.4.22.56]
CASP3 (104673791): caspase-3 [K02187; EC 3.4.22.56]
NFKB1 (104662315): nuclear factor NF-kappa-B p105 subunit isoform X1 [K02580]
PIK3R3 (104662124): phosphatidylinositol 3-kinase regulatory subunit gamma [K02649]
PIK3R1 (104675620): phosphatidylinositol 3-kinase regulatory subunit alpha isoform X1 [K02649]
PIK3R2 (104680672): phosphatidylinositol 3-kinase regulatory subunit beta [K02649]
PRKCA (104675428): protein kinase C alpha type isoform X1 [K02677; EC 2.7.11.13]
HRAS (104654600): GTPase HRas isoform X1 [K02833]
GSK3B (104680990): glycogen synthase kinase-3 beta isoform X1 [K03083; EC 2.7.11.26]
TNF (104661913): tumor necrosis factor isoform X1 [K03156]
TNFRSF1A (104680127): tumor necrosis factor receptor superfamily member 1A [K03158]
CD40 (104678812): tumor necrosis factor receptor superfamily member 5 isoform X1 [K03160]
CD40LG (104682444): CD40 ligand [K03161]
TRAF2 (104669650): TNF receptor-associated factor 2 isoform X2 [K03173; EC 2.3.2.27]
TRAF3 (104654431): TNF receptor-associated factor 3 isoform X1 [K03174]
TRAF6 (104658364): LOW QUALITY PROTEIN: TNF receptor-associated factor 6 [K03175; EC 2.3.2.27]
EIF2S1 (104665027): eukaryotic translation initiation factor 2 subunit 1 [K03237]
HSPA8 (104656761): heat shock cognate 71 kDa protein [K03283]
HSPA1L (104659427): heat shock 70 kDa protein 1-like [K03283]
HSPA6 (104671954): LOW QUALITY PROTEIN: heat shock 70 kDa protein 6 [K03283]
104678130: heat shock 70 kDa protein 1 [K03283]
115892023: heat shock 70 kDa protein 1-like [K03283]
104655732: 60 kDa heat shock protein, mitochondrial [K04077; EC 5.6.1.7]
HSPD1 (104676749): 60 kDa heat shock protein, mitochondrial [K04077; EC 5.6.1.7]
HSP90AA1 (104654438): heat shock protein HSP 90-alpha [K04079]
HSP90AB1 (104667373): heat shock protein HSP 90-beta [K04079]
104682584: LOW QUALITY PROTEIN: heat shock protein HSP 90-alpha-like [K04079]
PPP3CA (104663623): serine/threonine-protein phosphatase 2B catalytic subunit alpha isoform isoform X1 [K04348; EC 3.1.3.16]
PPP3CC (104663969): serine/threonine-protein phosphatase 2B catalytic subunit gamma isoform isoform X1 [K04348; EC 3.1.3.16]
PPP3CB (104669965): serine/threonine-protein phosphatase 2B catalytic subunit beta isoform isoform X1 [K04348; EC 3.1.3.16]
RAP1A (104658932): ras-related protein Rap-1A [K04353]
MAPK1 (104676897): mitogen-activated protein kinase 1 [K04371; EC 2.7.11.24]
MAPK3 (104681150): LOW QUALITY PROTEIN: mitogen-activated protein kinase 3 [K04371; EC 2.7.11.24]
ATF4 (104682563): cyclic AMP-dependent transcription factor ATF-4 [K04374]
FOS (104677590): LOW QUALITY PROTEIN: proto-oncogene c-Fos [K04379]
FASLG (104669600): tumor necrosis factor ligand superfamily member 6 [K04389]
FAS (104675147): tumor necrosis factor receptor superfamily member 6 isoform X1 [K04390]
CD14 (104681766): monocyte differentiation antigen CD14 [K04391]
RAC1 (104665823): ras-related C3 botulinum toxin substrate 1 [K04392]
CDC42 (104663221): cell division control protein 42 homolog [K04393]
CASP6 (104671841): caspase-6 isoform X1 [K04396; EC 3.4.22.59]
CASP7 (104662231): caspase-7 isoform X1 [K04397; EC 3.4.22.60]
CASP8 (104671864): caspase-8 isoform X1 [K04398; EC 3.4.22.61]
CASP9 (104677696): caspase-9 isoform X1 [K04399; EC 3.4.22.62]
TAB1 (104682560): TGF-beta-activated kinase 1 and MAP3K7-binding protein 1 isoform X1 [K04403]
TAB2 (104676257): TGF-beta-activated kinase 1 and MAP3K7-binding protein 2 [K04404]
115899261: TAK1-binding protein 2 [K04404]
MAP3K5 (104675014): mitogen-activated protein kinase kinase kinase 5 isoform X2 [K04426; EC 2.7.11.25]
MAP3K7 (104657888): mitogen-activated protein kinase kinase kinase 7 isoform X1 [K04427; EC 2.7.11.25]
MAP2K4 (104672345): dual specificity mitogen-activated protein kinase kinase 4 isoform X2 [K04430; EC 2.7.12.2]
MAP2K7 (104679497): dual specificity mitogen-activated protein kinase kinase 7 isoform X1 [K04431; EC 2.7.12.2]
MAP2K3 (104678467): dual specificity mitogen-activated protein kinase kinase 3 isoform X3 [K04432; EC 2.7.12.2]
MAP2K6 (104654038): dual specificity mitogen-activated protein kinase kinase 6 isoform X2 [K04433; EC 2.7.12.2]
MAPK10 (104668007): mitogen-activated protein kinase 10 isoform X1 [K04440; EC 2.7.11.24]
MAPK9 (104676194): mitogen-activated protein kinase 9 isoform X1 [K04440; EC 2.7.11.24]
MAPK8 (104678447): mitogen-activated protein kinase 8 isoform X1 [K04440; EC 2.7.11.24]
MAPK12 (104660767): mitogen-activated protein kinase 12 isoform X1 [K04441; EC 2.7.11.24]
MAPK11 (104660769): mitogen-activated protein kinase 11 [K04441; EC 2.7.11.24]
MAPK14 (104682867): mitogen-activated protein kinase 14 isoform X1 [K04441; EC 2.7.11.24]
MAPK13 (104682868): mitogen-activated protein kinase 13 isoform X1 [K04441; EC 2.7.11.24]
NFATC1 (104667797): LOW QUALITY PROTEIN: nuclear factor of activated T-cells, cytoplasmic 1 [K04446]
JAK2 (104665700): tyrosine-protein kinase JAK2 isoform X1 [K04447; EC 2.7.10.2]
JUN (104664278): transcription factor AP-1 [K04448]
TP53 (104661662): cellular tumor antigen p53 [K04451]
DDIT3 (104682361): DNA damage-inducible transcript 3 protein isoform X1 [K04452]
AKT3 (104654186): RAC-gamma serine/threonine-protein kinase isoform X1 [K04456; EC 2.7.11.1]
AKT1 (104673041): RAC-alpha serine/threonine-protein kinase [K04456; EC 2.7.11.1]
AKT2 (104676121): RAC-beta serine/threonine-protein kinase isoform X1 [K04456; EC 2.7.11.1]
115893905: RAC-gamma serine/threonine-protein kinase isoform X1 [K04456; EC 2.7.11.1]
CHUK (104656469): inhibitor of nuclear factor kappa-B kinase subunit alpha isoform X1 [K04467; EC 2.7.11.10]
RHOA (104667372): transforming protein RhoA [K04513]
CAMK2G (104669984): calcium/calmodulin-dependent protein kinase type II subunit gamma isoform X1 [K04515; EC 2.7.11.17]
CAMK2A (104670410): calcium/calmodulin-dependent protein kinase type II subunit alpha isoform X1 [K04515; EC 2.7.11.17]
CAMK2B (104671146): calcium/calmodulin-dependent protein kinase type II subunit beta isoform X1 [K04515; EC 2.7.11.17]
CAMK2D (104676623): calcium/calmodulin-dependent protein kinase type II subunit delta isoform X1 [K04515; EC 2.7.11.17]
IL1B (104672547): interleukin-1 beta [K04519]
SOD2 (104666425): superoxide dismutase [Mn], mitochondrial [K04564; EC 1.15.1.1]
BCL2L1 (104653720): bcl-2-like protein 1 isoform X1 [K04570]
STAT3 (104680286): signal transducer and activator of transcription 3 isoform X3 [K04692]
TNFSF10 (104657165): tumor necrosis factor ligand superfamily member 10 isoform X1 [K04721]
TNFRSF10B (104663979): tumor necrosis factor receptor superfamily member 10B isoform X1 [K04722]
TNFRSF10A (104663984): tumor necrosis factor receptor superfamily member 10A [K04722]
BID (104676299): BH3-interacting domain death agonist isoform X1 [K04726]
MYD88 (104657448): myeloid differentiation primary response protein MyD88 isoform X1 [K04729]
IRAK1 (104662981): interleukin-1 receptor-associated kinase 1 isoform X1 [K04730; EC 2.7.11.1]
IRAK4 (104677388): interleukin-1 receptor-associated kinase 4 isoform X1 [K04733; EC 2.7.11.1]
NFKBIA (104679802): NF-kappa-B inhibitor alpha [K04734]
RELA (104664815): transcription factor p65 [K04735]
ITPR1 (104664252): inositol 1,4,5-trisphosphate receptor type 1 isoform X1 [K04958]
LBP (104655825): lipopolysaccharide-binding protein isoform X2 [K05399]
LY96 (104664488): lymphocyte antigen 96 [K05400]
TIRAP (104653954): toll/interleukin-1 receptor domain-containing adapter protein isoform X1 [K05403]
IL6 (104675233): interleukin-6 isoform X1 [K05405]
IL12A (104665012): interleukin-12 subunit alpha isoform X1 [K05406]
104664497: C-C motif chemokine 3 [K05408]
115894708: C-C motif chemokine 3 [K05408]
115894723: C-C motif chemokine 3 [K05408]
115894852: C-C motif chemokine 3 [K05408]
TICAM2 (104657182): TIR domain-containing adapter molecule 2 [K05409]
TBK1 (104680828): serine/threonine-protein kinase TBK1 isoform X1 [K05410; EC 2.7.11.10]
IRF3 (104667206): interferon regulatory factor 3 isoform X2 [K05411]
104670273: interferon alpha [K05414]
IFNA8 (104670275): interferon alpha-8 [K05414]
104670276: interferon alpha [K05414]
IFNA6 (104670278): interferon alpha-6 [K05414]
104670280: interferon alpha [K05414]
104670290: interferon alpha [K05414]
104670292: interferon alpha [K05414]
104680728: interferon alpha [K05414]
115893964: interferon alpha [K05414]
115893973: interferon alpha [K05414]
IFNB1 (104670295): interferon beta [K05415]
IL12B (104669104): interleukin-12 subunit beta [K05425]
IL18 (104677356): interleukin-18 isoform X1 [K05482]
104654807: C-X-C motif chemokine 1/2/3 [K05505]
CXCL1 (104658876): growth-regulated alpha protein [K05505]
104658882: C-X-C motif chemokine 1/2/3 [K05505]
104658884: C-X-C motif chemokine 1/2/3 [K05505]
NFE2L2 (104677398): nuclear factor erythroid 2-related factor 2 isoform X1 [K05638]
ABCA1 (104654215): ATP-binding cassette, subfamily A (ABC1), member 1 [K05641]
ABCG1 (104678013): ATP-binding cassette, subfamily G (WHITE), member 1 [K05679]
SRC (104655840): proto-oncogene tyrosine-protein kinase Src [K05704; EC 2.7.10.2]
115895854: proto-oncogene tyrosine-protein kinase Src-like [K05704; EC 2.7.10.2]
PTK2 (104679749): focal adhesion kinase 1 isoform X1 [K05725; EC 2.7.10.2]
VAV1 (104665356): proto-oncogene vav [K05730]
VAV2 (104669784): guanine nucleotide exchange factor VAV2 [K05730]
VAV3 (104671354): guanine nucleotide exchange factor VAV3 isoform X1 [K05730]
TICAM1 (104665406): TIR domain-containing adapter molecule 1 [K05842]
LYN (104661780): tyrosine-protein kinase Lyn isoform X1 [K05854; EC 2.7.10.2]
PLCB4 (104655777): 1-phosphatidylinositol 4,5-bisphosphate phosphodiesterase beta-4 isoform X1 [K05858; EC 3.1.4.11]
PLCB2 (104659669): 1-phosphatidylinositol 4,5-bisphosphate phosphodiesterase beta-2 isoform X1 [K05858; EC 3.1.4.11]
PLCB1 (104668296): 1-phosphatidylinositol 4,5-bisphosphate phosphodiesterase beta-1 isoform X1 [K05858; EC 3.1.4.11]
PLCB3 (104673127): 1-phosphatidylinositol 4,5-bisphosphate phosphodiesterase beta-3 [K05858; EC 3.1.4.11]
CD36 (104680202): platelet glycoprotein 4 [K06259]
104653917: calcineurin subunit B type 1 [K06268]
PPP3R2 (104670806): calcineurin subunit B type 2 [K06268]
PPP3R1 (104675975): calcineurin subunit B type 1 isoform X1 [K06268]
104661825: LOW QUALITY PROTEIN: 3-phosphoinositide-dependent protein kinase 1 [K06276; EC 2.7.11.1]
PDPK1 (104682713): 3-phosphoinositide-dependent protein kinase 1 [K06276; EC 2.7.11.1]
ICAM1 (104670485): intercellular adhesion molecule 1 [K06490]
SELE (104660590): E-selectin [K06494]
SELP (104660567): P-selectin isoform X1 [K06496]
VCAM1 (104673258): vascular cell adhesion protein 1 [K06527]
IKBKB (104666046): inhibitor of nuclear factor kappa-B kinase subunit beta isoform X2 [K07209; EC 2.7.11.10]
IKBKG (104667046): NF-kappa-B essential modulator isoform X1 [K07210]
IKBKE (104661734): inhibitor of nuclear factor kappa-B kinase subunit epsilon [K07211; EC 2.7.11.10]
104672151: cytochrome P450 1A1 isoform X1 [K07408; EC 1.14.14.1]
104668045: cytochrome P450 2J2 [K07418; EC 1.14.14.1, 1.14.14.73, 1.14.14.74, 1.14.14.75]
KRAS (104670041): GTPase KRas isoform X1 [K07827]
NRAS (104669078): GTPase NRas [K07828]
RAP1B (104658672): ras-related protein Rap-1b [K07836]
NOX1 (104675589): NADPH oxidase 1 [K08008]
104655986: cytochrome b-245 light chain [K08009]
NCF2 (104666804): neutrophil cytosol factor 2 [K08010]
NCF1 (104681251): neutrophil cytosol factor 1 isoform X2 [K08011]
NCF4 (104682490): neutrophil cytosolic factor 4 [K08012]
RXRA (104669710): retinoic acid receptor RXR-alpha isoform X3 [K08524]
RXRB (104657982): retinoic acid receptor RXR-beta isoform X3 [K08525]
RXRG (104670175): retinoic acid receptor RXR-gamma isoform X1 [K08526]
PPARG (104673295): peroxisome proliferator-activated receptor gamma isoform X2 [K08530]
104661761: cytochrome c [K08738]
104672188: cytochrome c [K08738]
104679886: cytochrome c [K08738]
104681924: cytochrome c [K08738]
115893266: cytochrome c [K08738]
115893541: cytochrome c [K08738]
115894533: cytochrome c [K08738]
115898126: cytochrome c [K08738]
115899152: cytochrome c [K08738]
APOA1 (104668900): apolipoprotein A-I [K08757]
APOA4 (104668904): apolipoprotein A-IV [K08760]
OLR1 (104668616): oxidized low-density lipoprotein receptor 1 isoform X1 [K08763]
ERN1 (104675499): serine/threonine-protein kinase/endoribonuclease IRE1 isoform X1 [K08852; EC 2.7.11.1, 3.1.26.-]
EIF2AK3 (104674177): eukaryotic translation initiation factor 2-alpha kinase 3 isoform X1 [K08860; EC 2.7.11.1]
XBP1 (104659033): LOW QUALITY PROTEIN: X-box-binding protein 1 [K09027]
ATF6 (104670391): cyclic AMP-dependent transcription factor ATF-6 alpha isoform X3 [K09054]
POU2F3 (104657225): POU domain, class 2, transcription factor 3 isoform X1 [K09364]
POU2F2 (104658824): POU domain, class 2, transcription factor 2 isoform X9 [K09364]
POU2F1 (104668980): POU domain, class 2, transcription factor 1 isoform X2 [K09364]
IRF7 (104682894): interferon regulatory factor 7 isoform X2 [K09447]
HSP90B1 (104657467): endoplasmin [K09487]
104667809: heat shock protein 90kDa beta [K09487]
HSPA4 (104659819): heat shock 70kDa protein 4 [K09489]
HSPA5 (104664383): endoplasmic reticulum chaperone BiP [K09490; EC 5.6.1.10]
CXCL8 (104658873): LOW QUALITY PROTEIN: interleukin-8 [K10030]
TLR2 (104677747): toll-like receptor 2 [K10159]
TLR4 (104658520): toll-like receptor 4 isoform X2 [K10160]
TLR6 (104664341): toll-like receptor 6 [K10169]
MIB2 (104653545): E3 ubiquitin-protein ligase MIB2 isoform X11 [K10645; EC 2.3.2.27]
MIB1 (104655458): E3 ubiquitin-protein ligase MIB1 [K10645; EC 2.3.2.27]
ERO1A (104669167): ERO1-like protein alpha [K10950; EC 1.8.4.-]
ARHGEF1 (104676067): rho guanine nucleotide exchange factor 1 isoform X1 [K12330]
LDLR (104670517): low-density lipoprotein receptor [K12473]
CCL5 (104679596): C-C motif chemokine 5 [K12499]
TANK (104666030): TRAF family member-associated NF-kappa-B activator isoform X1 [K12650]
PYCARD (104661576): apoptosis-associated speck-like protein containing a CARD [K12799]
NLRP3 (104681129): NACHT, LRR and PYD domains-containing protein 3 [K12800]
NOS3 (104675393): nitric oxide synthase, endothelial [K13242; EC 1.14.13.39]
APOB (104677870): apolipoprotein B-100 [K14462]
NFATC2 (104662367): nuclear factor of activated T-cells, cytoplasmic 2 isoform X1 [K17332]
NFATC3 (104655599): nuclear factor of activated T-cells, cytoplasmic 3 isoform X1 [K17333]
ROCK2 (104675191): rho-associated protein kinase 2 isoform X5 [K17388; EC 2.7.11.39]
104676093: cytochrome P450 family 2 subfamily B6 [K17709; EC 1.14.14.-]
104676096: cytochrome P450 family 2 subfamily B6 [K17709; EC 1.14.14.-]
104665592: cytochrome P450 2C20 [K17718; EC 1.14.14.1]
104665355: LOW QUALITY PROTEIN: cytochrome P450 2C9-like [K17719; EC 1.14.14.51, 1.14.14.52, 1.14.14.53, 1.14.14.-]
104666123: cytochrome P450 2C9 isoform X1 [K17719; EC 1.14.14.51, 1.14.14.52, 1.14.14.53, 1.14.14.-]
AGER (104673948): advanced glycosylation end product-specific receptor isoform X1 [K19722]
VLDLR (104682196): very low-density lipoprotein receptor [K20053]
CYBB (104658069): NADPH oxidase 2 [K21421; EC 1.-.-.-]
HSPA2 (104678425): heat shock 70kDa protein 2 [K26598]
